Pathway: Xylene degradation - Acholeplasma laidlawii
KEGG pathway acl00622
Organism: Acholeplasma laidlawii (Prokaryotes > Bacteria > Mycoplasmatota > Acholeplasma)
Derived from the reference map by orthology, which does not show that the pathway is active here.
Class: Metabolism > Xenobiotics biodegradation and metabolism

[Reactions]
4-Methylcatechol => 2-Hydroxy-5-methyl-cis,cis-muconic semialdehyde. 4-Methylcatechol + Oxygen <=> 2-Hydroxy-5-methyl-cis,cis-muconic semialdehyde (R05295, EC 1.13.11.2). Catalysed by catechol 2,3-dioxygenase: ACL_0164.
2,3-Dihydroxytoluene => 2-Hydroxy-6-keto-2,4-heptadienoate. 2,3-Dihydroxytoluene + Oxygen <=> 2-Hydroxy-6-keto-2,4-heptadienoate (R04089, EC 1.13.11.2). Catalysed by catechol 2,3-dioxygenase: ACL_0164.
